Membrane bioenergetics in Leptospira alstonii GWTS 1
Subsystem of EMBL GEMs Leptospira alstonii GWTS 1, a genome-scale metabolic model of Leptospira alstonii GWTS 1. It holds 3 reactions and 1 gene.
The model file names no subsystems; reactions are grouped by the subsystem or pathway that their identifiers have in BiGG, VMH, KEGG or MetaCyc, so a group may be only a fragment of its pathway.

1. FMN reductase  NADPH dependent (FMNRy)
   FMN + H+ + NADPH => NADP+ + Flavin mononucleotide reduced  (cytosol)

2. Menaquinol oxidase  71 protons (CYTB_B2)
   2 H+ [cytosol] + 0.5 O2 [cytosol] + Menaquinol 7 [cytosol] => H2O [cytosol] + 2 H+ [extracellular space] + Menaquinone 7 [cytosol]

3. NADH dehydrogenase  Menaquinone 7  no proton (NADH4)
   H+ + NADH + Menaquinone 7 => NAD+ + Menaquinol 7  (cytosol)
   Genes: WP_069609444.1